Organism: Punica granatum
Source: MapMan bin assignment (PLAZA 5.0)

Genes assigned to this bin (2):
- PGR119G0828
- PGR142G2266

MapMan bin: Cellular respiration > tricarboxylic acid cycle > isocitrate dehydrogenase heterodimer > regulatory component
Identifier: 2.3.3.2
Parent bin: Cellular respiration > tricarboxylic acid cycle > isocitrate dehydrogenase heterodimer
